Organism: Leuconostoc fallax. Proteins placed by automatic annotation (unreviewed entries).

Sub-pathway: L-cysteine from L-serine
Step 1 of 2: serine O-acetyltransferase (EC 2.3.1.30). Genes: C5L23_000286 (A0A4R5N8N7)
  L-serine + acetyl-CoA = O-acetyl-L-serine + CoA [RHEA:24560]

Pathway: L-cysteine biosynthesis (amino-acid biosynthesis) in Leuconostoc fallax.
